# Styrene degradation - Moraxella veridica
KEGG pathway mvf00643
Organism: Moraxella veridica (Prokaryotes > Bacteria > other Gammaproteobacteria > Moraxella)
Derived from the reference map by orthology, which does not show that the pathway is active here.
Only part of this genome's gene assignments is listed here.
Class: Metabolism > Xenobiotics biodegradation and metabolism

Reactions:
* 4-Maleylacetoacetate <=> 4-Fumarylacetoacetate (R03181, EC 5.2.1.2). Catalysed by maleylacetoacetate isomerase: maiA (ACE1C5_05550).
